Organism: Chenopodium quinoa
Source: MapMan bin assignment (PLAZA 5.0)

Genes assigned to this bin (2):
- AUR62001791
- AUR62009579

MapMan bin: External stimuli response > salinity > SOS (Salt Overly Sensitive) signalling pathway > regulatory factor (SOS5)
Identifier: 26.6.1.4
Parent bin: External stimuli response > salinity > SOS (Salt Overly Sensitive) signalling pathway
